# Tryptophan metabolism - Wansuia hejianensis
KEGG pathway whj00380
Organism: Wansuia hejianensis (Prokaryotes > Bacteria > Clostridia > Wansuia)
Projected from a reference pathway through KEGG orthologs, so not all of it need apply to this organism.
Class: Metabolism > Amino acid metabolism

Reactions:
  Indole-3-acetaldehyde => Indole-3-acetate. Indole-3-acetaldehyde + NAD+ + H2O <=> Indole-3-acetate + NADH + H+ (R02678, EC 1.2.1.3). Catalysed by aldehyde dehydrogenase (NAD+): H9Q79_07550.
  2-Oxoadipate => Glutaryl-CoA. 2-Oxoadipate + CoA + NAD+ <=> Glutaryl-CoA + CO2 + NADH + H+ (R01933, EC 1.2.1.-). Catalysed by dihydrolipoyl dehydrogenase: lpdA (H9Q79_05315), lpdA (H9Q79_06970).
  Acetoacetyl-CoA => Acetyl-CoA. 2 Acetyl-CoA <=> CoA + Acetoacetyl-CoA (R00238, EC 2.3.1.9). Catalysed by acetyl-CoA C-acetyltransferase: H9Q79_05295, H9Q79_15240.
  5-Hydroxyindoleacetaldehyde => 5-Hydroxyindoleacetate. 5-Hydroxyindoleacetaldehyde + NAD+ + H2O <=> 5-Hydroxyindoleacetate + H+ + NADH (R04903, EC 1.2.1.3). Catalysed by aldehyde dehydrogenase (NAD+): H9Q79_07550.
